UMP biosynthesis via de novo pathway in Aeromicrobium ginsengisoli

Class: Pyrimidine metabolism. Proteins placed by automatic annotation (unreviewed entries).

Sub-pathway: (S)-dihydroorotate from bicarbonate
Step 1 of 3: carbamoyl-phosphate synthase (glutamine-hydrolyzing) (EC 6.3.5.5); glutaminase (EC 3.5.1.2). Genes: carA (ESP70_000405, A0A5M4FI52)
  hydrogencarbonate + L-glutamine + 2 ATP + H2O = carbamoyl phosphate + L-glutamate + 2 ADP + phosphate + 2 H(+) [RHEA:18633]
  L-glutamine + H2O = L-glutamate + NH4(+) [RHEA:15889]
Step 1 of 3: carbamoyl-phosphate synthase (glutamine-hydrolyzing) (EC 6.3.5.5); carbamoyl-phosphate synthase (ammonia) (EC 6.3.4.16). Genes: carB (ESP70_000410, A0A5M4FGI9)
  hydrogencarbonate + L-glutamine + 2 ATP + H2O = carbamoyl phosphate + L-glutamate + 2 ADP + phosphate + 2 H(+) [RHEA:18633]
  hydrogencarbonate + NH4(+) + 2 ATP = carbamoyl phosphate + 2 ADP + phosphate + 2 H(+) [RHEA:18029]
Step 2 of 3: aspartate carbamoyltransferase (EC 2.1.3.2). Genes: pyrB (ESP70_000395, A0A5M4FHS6)
  carbamoyl phosphate + L-aspartate = N-carbamoyl-L-aspartate + phosphate + H(+) [RHEA:20013]
Step 3 of 3: dihydroorotase (EC 3.5.2.3). Genes: pyrC (ESP70_000400, A0A5M4FGI7)
  (S)-dihydroorotate + H2O = N-carbamoyl-L-aspartate + H(+) [RHEA:24296]

Sub-pathway: orotate from (S)-dihydroorotate (quinone route)
Step 1 of 1: dihydroorotate dehydrogenase (quinone) (EC 1.3.5.2). Genes: pyrD (ESP70_007740, A0A5M4FD89)
  (S)-dihydroorotate + a quinone = orotate + a quinol [RHEA:30187]

Sub-pathway: UMP from orotate
Step 1 of 2: orotate phosphoribosyltransferase (EC 2.4.2.10). Genes: pyrE (ESP70_014495, A0A5M4FAS4)
  orotidine 5'-phosphate + diphosphate = orotate + 5-phospho-alpha-D-ribose 1-diphosphate [RHEA:10380]
Step 2 of 2: orotidine-5'-phosphate decarboxylase (EC 4.1.1.23). Genes: pyrF (ESP70_000415, A0A5M4FGL5)
  orotidine 5'-phosphate + H(+) = UMP + CO2 [RHEA:11596]
